Organism: Brachypodium distachyon
Source: MapMan bin assignment (PLAZA 5.0)

Component (4):
LOC100823596, LOC100829559, LOC100830591, LOC100839650

Component DPa/b (3):
LOC100821858, LOC100837384, LOC100840033

MapMan bin: Cell cycle organisation > cell cycle control > regulation > MuvB/DREAM regulatory complexes > E2F-DP dimer
Identifier: 13.1.2.1.4
Parent bin: Cell cycle organisation > cell cycle control > regulation > MuvB/DREAM regulatory complexes
Child terms with annotated genes: Cell cycle organisation > cell cycle control > regulation > MuvB/DREAM regulatory complexes > E2F-DP dimer > component E2F (4); Cell cycle organisation > cell cycle control > regulation > MuvB/DREAM regulatory complexes > E2F-DP dimer > component DPa/b (3)
